Organism: Zea mays
Source: MapMan bin assignment (PLAZA 5.0)

Component PAP1/TAC3 (1):
LOC103643502

Component PAP10/TrxZ (1):
LOC100282002

Component PAP11/MURE (1):
MURE

Component FLN2 (1):
- Zm00001eb050040

Component PAP2/TAC2 (1):
- LOC103633614 (pentatricopeptide repeat-containing protein At1g74850, chloroplastic-like)

Component PAP3/TAC10 (1):
- LOC100382312 (Protein PLASTID TRANSCRIPTIONALLY ACTIVE 10)

Component PAP4/FSD3 (1):
- LOC541646 (chloroplastic iron-superoxide dismutase)

Component PAP5/TAC12 (1):
LOC100275546

Component PAP6/FLN1 (1):
LOC100281184

Component PAP7/TAC14 (1):
LOC100279779

Component PAP8/TAC6 (1):
- LOC100273953 (plastid transcriptionally active 6)

MapMan bin: RNA biosynthesis > organelle machinery > RNA polymerase activities > plastid-encoded RNA polymerase (PEP) complex > essential co-factor components
Identifier: 15.6.1.2.2
Parent bin: RNA biosynthesis > organelle machinery > RNA polymerase activities > plastid-encoded RNA polymerase (PEP) complex
Child terms with annotated genes: RNA biosynthesis > organelle machinery > RNA polymerase activities > plastid-encoded RNA polymerase (PEP) complex > essential co-factor components > component PAP1/TAC3 (1); RNA biosynthesis > organelle machinery > RNA polymerase activities > plastid-encoded RNA polymerase (PEP) complex > essential co-factor components > component PAP10/TrxZ (1); RNA biosynthesis > organelle machinery > RNA polymerase activities > plastid-encoded RNA polymerase (PEP) complex > essential co-factor components > component PAP11/MURE (1); RNA biosynthesis > organelle machinery > RNA polymerase activities > plastid-encoded RNA polymerase (PEP) complex > essential co-factor components > component FLN2 (1); RNA biosynthesis > organelle machinery > RNA polymerase activities > plastid-encoded RNA polymerase (PEP) complex > essential co-factor components > component PAP2/TAC2 (1); RNA biosynthesis > organelle machinery > RNA polymerase activities > plastid-encoded RNA polymerase (PEP) complex > essential co-factor components > component PAP3/TAC10 (1); RNA biosynthesis > organelle machinery > RNA polymerase activities > plastid-encoded RNA polymerase (PEP) complex > essential co-factor components > component PAP4/FSD3 (1); RNA biosynthesis > organelle machinery > RNA polymerase activities > plastid-encoded RNA polymerase (PEP) complex > essential co-factor components > component PAP5/TAC12 (1); RNA biosynthesis > organelle machinery > RNA polymerase activities > plastid-encoded RNA polymerase (PEP) complex > essential co-factor components > component PAP6/FLN1 (1); RNA biosynthesis > organelle machinery > RNA polymerase activities > plastid-encoded RNA polymerase (PEP) complex > essential co-factor components > component PAP7/TAC14 (1); RNA biosynthesis > organelle machinery > RNA polymerase activities > plastid-encoded RNA polymerase (PEP) complex > essential co-factor components > component PAP8/TAC6 (1)
